A KEGG organism pathway
Organism: Chelonoidis abingdonii (Abingdon island giant tortoise) (Eukaryotes > Animals > Reptiles > Testudines)
Projected from a reference pathway through KEGG orthologs, so not all of it need apply to this organism.

Interactions and regulation (reference wiring, genes placed by orthology)
* TNFSF10 activates 116816362 [TNFRSF10A_B]/116836889 [TNFRSF10A_B].
* 116816362 [TNFRSF10A_B]/116836889 [TNFRSF10A_B] activates FADD.
* FADD activates CASP8/116836078 [CASP8] and CASP10.
* CASP10 activates BID.
* CASP8/116836078 [CASP8] activates 116827257 [CASP6], CASP3, CASP7/116820740 [CASP7] and BID.
* 116827257 [CASP6] inhibits LMNA group (LMNA, LMNB2, LMNB1, 116830943 [LMNB]) and ACTB group (ACTB, ACTRT3, ACTL8, ACTG1, ACTBL2, 116819599 [ACTB_G1], 116820837 [ACTB_G1], 116834747 [ACTB_G1], 116836264 [ACTB_G1], 116836306 [ACTB_G1]).
* CASP7/116820740 [CASP7] inhibits PARP1 group (PARP1, PARP2, PARP4, PARP3) and ACTB group.
* CASP3 inhibits SPTAN1, PARP1 group, DFFA and ACTB group.
* FASLG activates FAS.
* FAS activates FADD and DAXX.
* DAXX activates MAP3K5.
* MAP3K5 activates MAPK8/MAPK10/MAPK9 by phosphorylation.
* MAPK8/MAPK10/MAPK9 inhibits BCL2L1 and BCL2 by phosphorylation.
* MAPK8/MAPK10/MAPK9 activates BID.
* MAPK8/MAPK10/MAPK9 activates BAD, JUN and FOS by phosphorylation.
* BAD inhibits BCL2.
* BCL2 inhibits BAK1.
* BCL2L1 inhibits BAK1.
* FOS induces expression of TP53, FAS, FASLG and BCL2L11.
* JUN induces expression of TP53, FAS, FASLG and BCL2L11.
* CFLAR inhibits CASP8/116836078 [CASP8] and CASP10.
* The complex of TRAF2 + ERN2/ERN1 activates MAP3K5.
* EIF2AK3 phosphorylates EIF2S1.
* EIF2S1 activates ATF4.
* ATF4 induces expression of DDIT3.
* DDIT3 indirectly inhibits BCL2L1 and BCL2.
* Calcium cation activates CAPN11/CAPN1/CAPN2.
* NOL3 represses expression of CASP8/116836078 [CASP8].
* 116820456 [GZMB] group (116820456 [GZMB], 116830410 [GZMB], 116830780 [GZMB], 116830784 [GZMB], 116830786 [GZMB], 116830790 [GZMB], 116830793 [GZMB], 116833091 [GZMB], 116833094 [GZMB]) inhibits TUBA8 group (TUBA8, 116815630 [TUBA], 116827755 [TUBA], 116827756 [TUBA], 116830675 [TUBA], 116831562 [TUBA], 116835050 [TUBA], 116835051 [TUBA], 116835056 [TUBA], 116839928 [TUBA]), MCL1, LMNA group, PARP1 group and DFFA.
* 116820456 [GZMB] group activates CASP3, CASP7/116820740 [CASP7], CASP8/116836078 [CASP8] and BID.
* TNF activates TNFRSF1A.
* TNFRSF1A activates the complex of FADD + TRADD and the complex of TRAF2 + RIPK1 + TRADD.
* The complex of FADD + TRADD activates CASP8/116836078 [CASP8] and CASP10.
* TRAF2 activates DAB2IP and MAP3K14.
* DAB2IP activates MAP3K5.
* MAP3K14 activates CHUK/IKBKB/IKBKG by phosphorylation.
* CHUK/IKBKB/IKBKG phosphorylates NFKBIA.
* NFKBIA dissociates from NFKB1/RELA.
* NFKB1/RELA induces expression of PTPN13, CFLAR, BIRC2/XIAP/BIRC5, GADD45A/GADD45G/GADD45B, TRAF1/TRAF2, BCL2L1 and BCL2A1.
* The complex of CASP2 + PIDD1 activates BID.
* CTSB group (CTSB, CTSC, CTSD, CTSH, CTSL, CTSO, CTSW, CTSZ, 116838840 [CTSF], 116817633 [CTSK], 116817658 [CTSK], 116821634 [CTSL], 116817621 [CTSS], 116817622 [CTSS], 116817623 [CTSS], 116817624 [CTSS]) inhibits BCL2L1, BCL2 and BIRC2/XIAP/BIRC5.
* CTSB group activates BID.
* BIRC2/XIAP/BIRC5 inhibits CASP9, CASP3 and CASP7/116820740 [CASP7].
* CASP9 inhibits PARP1 group.
* CASP9 activates 116827257 [CASP6], CASP3 and CASP7/116820740 [CASP7].
* MCL1 inhibits BCL2L11.
* BCL2L11 inhibits BCL2L1 and BCL2.
* DIABLO inhibits BIRC2/XIAP/BIRC5.
* SEPTIN4 inhibits BIRC2/XIAP/BIRC5.
* HTRA2 inhibits BIRC2/XIAP/BIRC5.
* ATM activates TP53 by phosphorylation.
* TP53 induces expression of BAK1, PIDD1, BID, APAF1, FAS, 116816362 [TNFRSF10A_B]/116836889 [TNFRSF10A_B] and PMAIP1.
* PMAIP1 inhibits BCL2 and BCL2L1.
* CYCS/142047399 [CYC] activates CASP9.
* CYCS/142047399 [CYC] binds APAF1.
* APAF1 activates CASP9.
* NGF activates NTRK1.
* NTRK1 indirectly activates PIK3CB group (PIK3CB, PIK3CD, PIK3CA, PIK3R2, PIK3R3, PIK3R1) and HRAS group (HRAS, KRAS, NRAS, 116840087 [KRAS]).
* HRAS group activates RAF1.
* RAF1 activates MAP2K1/MAP2K2 by phosphorylation.
* MAP2K1/MAP2K2 activates MAPK1 by phosphorylation.
* MAPK1 indirectly induces expression of BCL2.
* PIK3CB group activates Phosphatidylinositol-3,4,5-trisphosphate.
* Phosphatidylinositol-3,4,5-trisphosphate activates PDPK1.
* PDPK1 activates AKT1/AKT2/AKT3 by phosphorylation.
* AKT1/AKT2/AKT3 inhibits BAD by phosphorylation.
* AKT1/AKT2/AKT3 activates CHUK/IKBKB/IKBKG by phosphorylation.
* CSF2RB/116824102 [CSF2RB] activates HRAS group.
* CSF2RB/116824102 [CSF2RB] indirectly activates PIK3CB group.

Genes
* PIK3CB (116819437): phosphatidylinositol 4,5-bisphosphate 3-kinase catalytic subunit beta isoform [K00922; EC 2.7.1.153]
* PIK3CD (116821938): phosphatidylinositol 4,5-bisphosphate 3-kinase catalytic subunit delta isoform isoform X1 [K00922; EC 2.7.1.153]
* PIK3CA (116826683): phosphatidylinositol 4,5-bisphosphate 3-kinase catalytic subunit alpha isoform [K00922; EC 2.7.1.153]
* ENDOG (116835127): endonuclease G, mitochondrial [K01173]
* CTSC (116818082): dipeptidyl peptidase 1 [K01275; EC 3.4.14.1]
* 116820456: mast cell protease 1A-like [K01353; EC 3.4.21.79]
* 116830410: duodenase-1-like [K01353; EC 3.4.21.79]
* 116830780: mast cell protease 1A-like isoform X1 [K01353; EC 3.4.21.79]
* 116830784: cathepsin G-like [K01353; EC 3.4.21.79]
* 116830786: duodenase-1-like [K01353; EC 3.4.21.79]
* 116830790: cathepsin G-like [K01353; EC 3.4.21.79]
* 116830793: duodenase-1-like [K01353; EC 3.4.21.79]
* 116833091: mast cell protease 3-like isoform X1 [K01353; EC 3.4.21.79]
* 116833094: mast cell protease 1A-like [K01353; EC 3.4.21.79]
* CTSB (116815292): cathepsin B [K01363; EC 3.4.22.1]
* 116821634: procathepsin L-like [K01365; EC 3.4.22.15]
* CTSL (116837933): procathepsin L [K01365; EC 3.4.22.15]
* CTSH (116833068): pro-cathepsin H [K01366; EC 3.4.22.16]
* CAPN11 (116819055): calpain-11 [K01367; EC 3.4.22.52]
* CAPN1 (116838779): calpain-1 catalytic subunit isoform X2 [K01367; EC 3.4.22.52]
* 116817621: cathepsin S-like [K01368; EC 3.4.22.27]
* 116817622: cathepsin S-like [K01368; EC 3.4.22.27]
* 116817623: cathepsin S-like [K01368; EC 3.4.22.27]
* 116817624: cathepsin S-like [K01368; EC 3.4.22.27]
* 116817633: cathepsin K-like [K01371; EC 3.4.22.38]
* 116817658: cathepsin K [K01371; EC 3.4.22.38]
* 116838840: LOW QUALITY PROTEIN: cathepsin F-like [K01373; EC 3.4.22.41]
* CTSO (116824087): cathepsin O [K01374; EC 3.4.22.42]
* CTSD (116819188): cathepsin D [K01379; EC 3.4.23.5]
* APAF1 (116829637): apoptotic protease-activating factor [K02084]
* BAD (116838846): bcl2-associated agonist of cell death [K02158]
* BCL2 (116832013): apoptosis regulator Bcl-2 isoform X1 [K02161]
* BCL2A1 (116819853): hematopoietic Bcl-2-related protein A1 [K02162]
* CASP2 (116815538): caspase-2 isoform X1 [K02186; EC 3.4.22.55]
* CASP3 (116836650): caspase-3 [K02187; EC 3.4.22.56]
* DAXX (116829502): death-associated protein 6 [K02308]
* DFFA (116821932): DNA fragmentation factor, 45 kD, alpha subunit [K02310]
* DFFB (116815407): DNA fragmentation factor, 40 kD, beta subunit [K02311; EC 3.-.-.-]
* FADD (116822548): FAS-associated death domain protein [K02373]
* PTPN13 (116836551): tyrosine-protein phosphatase non-receptor type 13 [K02374]
* MCL1 (116830579): myeloid leukemia cell differntiation protein MCL-1 [K02539]
* NFKB1 (116826296): nuclear factor NF-kappa-B p105 subunit isoform X1 [K02580]
* NGF (116826036): beta-nerve growth factor isoform X1 [K02582]
* PIK3R2 (116826231): phosphatidylinositol 3-kinase regulatory subunit beta [K02649]
* PIK3R3 (116839230): phosphatidylinositol 3-kinase regulatory subunit gamma isoform X1 [K02649]
* PIK3R1 (116839322): phosphatidylinositol 3-kinase regulatory subunit alpha isoform X1 [K02649]
* HRAS (116820748): GTPase HRas [K02833]
* RIPK1 (116835506): receptor-interacting serine/threonine-protein kinase 1 isoform X1 [K02861; EC 2.7.11.1]
* TNF (116822853): tumor necrosis factor isoform X1 [K03156]
* TNFRSF1A (116820865): tumor necrosis factor receptor superfamily member 1A [K03158]
* TRADD (116827899): tumor necrosis factor receptor type 1-associated DEATH domain protein [K03171]
* TRAF1 (116817399): TNF receptor-associated factor 1 [K03172]
* TRAF2 (116832957): TNF receptor-associated factor 2 isoform X1 [K03173; EC 2.3.2.27]
* NTRK1 (116831884): high affinity nerve growth factor receptor [K03176; EC 2.7.10.1]
* EIF2S1 (116821479): eukaryotic translation initiation factor 2 subunit 1 [K03237]
* CAPN2 (116825598): calpain-2 catalytic subunit [K03853; EC 3.4.22.53]
* RAF1 (116820235): RAF proto-oncogene serine/threonine-protein kinase isoform X1 [K04366; EC 2.7.11.1]
* MAP2K1 (116816669): dual specificity mitogen-activated protein kinase kinase 1 isoform X1 [K04368; EC 2.7.12.2]
* MAP2K2 (116819019): dual specificity mitogen-activated protein kinase kinase 2 [K04369; EC 2.7.12.2]
* MAPK1 (116822806): mitogen-activated protein kinase 1 [K04371; EC 2.7.11.24]
* ATF4 (116824554): cyclic AMP-dependent transcription factor ATF-4 [K04374]
* FOS (116837497): proto-oncogene c-Fos [K04379]
* FASLG (116822232): tumor necrosis factor ligand superfamily member 6 isoform X1 [K04389]
* FAS (116818982): tumor necrosis factor receptor superfamily member 6 [K04390]
* 116827257: caspase-6 isoform X1 [K04396; EC 3.4.22.59]
* 116820740: caspase-7-like [K04397; EC 3.4.22.60]
* CASP7 (116821743): caspase-7 isoform X1 [K04397; EC 3.4.22.60]
* CASP8 (116836075): caspase-8 isoform X2 [K04398; EC 3.4.22.61]
* 116836078: caspase-8-like isoform X1 [K04398; EC 3.4.22.61]
* CASP9 (116824353): caspase-9 isoform X1 [K04399; EC 3.4.22.62]
* CASP10 (116836064): caspase-10 [K04400; EC 3.4.22.63]
* GADD45A (116819898): growth arrest and DNA damage-inducible protein GADD45 alpha [K04402]
* GADD45G (116825833): growth arrest and DNA damage-inducible protein GADD45 gamma [K04402]
* GADD45B (116832773): growth arrest and DNA damage-inducible protein GADD45 beta [K04402]
* MAP3K5 (116818836): mitogen-activated protein kinase kinase kinase 5 [K04426; EC 2.7.11.25]
* MAPK8 (116834967): mitogen-activated protein kinase 8 isoform X1 [K04440; EC 2.7.11.24]
* MAPK10 (116836546): mitogen-activated protein kinase 10 isoform X1 [K04440; EC 2.7.11.24]
* MAPK9 (116837726): mitogen-activated protein kinase 9 isoform X1 [K04440; EC 2.7.11.24]
* JUN (116838113): transcription factor AP-1 [K04448]
* TP53 (116833193): cellular tumor antigen p53 [K04451]
* DDIT3 (116818846): DNA damage-inducible transcript 3 protein [K04452]
* AKT1 (116818117): RAC-alpha serine/threonine-protein kinase [K04456; EC 2.7.11.1]
* AKT2 (116833862): RAC-beta serine/threonine-protein kinase isoform X1 [K04456; EC 2.7.11.1]
* AKT3 (116837011): RAC-gamma serine/threonine-protein kinase isoform X1 [K04456; EC 2.7.11.1]
* MAP3K14 (116834675): mitogen-activated protein kinase kinase kinase 14 [K04466; EC 2.7.11.25]
* CHUK (116834403): inhibitor of nuclear factor kappa-B kinase subunit alpha [K04467; EC 2.7.11.10]
* BCL2L1 (116816820): bcl-2-like protein 1 [K04570]
* TNFSF10 (116826739): tumor necrosis factor ligand superfamily member 10 [K04721]
* 116816362: tumor necrosis factor receptor superfamily member 6-like [K04722]
* 116836889: tumor necrosis factor receptor superfamily member 10A-like [K04722]
* CFLAR (116836066): LOW QUALITY PROTEIN: CASP8 and FADD-like apoptosis regulator [K04724]
* XIAP (116830438): E3 ubiquitin-protein ligase XIAP isoform X1 [K04725; EC 2.3.2.27]
* BID (116830091): BH3 interacting domain death agonist [K04726]
* AIFM1 (116828049): apoptosis-inducing factor 1 [K04727; EC 1.-.-.-]
* ATM (116830982): serine-protein kinase ATM isoform X1 [K04728; EC 2.7.11.1]
* NFKBIA (116814874): NF-kappa-B inhibitor alpha [K04734]
* RELA (116838783): transcription factor p65 isoform X1 [K04735]
* 116824102: cytokine receptor common subunit beta-like [K04738]
* CSF2RB (116824126): cytokine receptor common subunit beta [K04738]
* ITPR1 (116827043): inositol 1,4,5-trisphosphate receptor type 1 [K04958]
* ITPR2 (116817304): inositol 1,4,5-trisphosphate receptor type 2 [K04959]
* ITPR3 (116818020): inositol 1,4,5-trisphosphate receptor type 3 isoform X1 [K04960]
* ACTB (116817560): actin, cytoplasmic 1 [K05692]
* 116819599: actin, cytoplasmic 2-like [K05692]
* 116820837: actin, cytoplasmic 1-like [K05692]
* ACTRT3 (116826762): actin-related protein T3 [K05692]
* ACTL8 (116828998): actin-like protein 8 [K05692]
* 116834747: actin, cytoplasmic type 5-like [K05692]
* ACTG1 (116834818): actin, cytoplasmic 2 [K05692]
* 116836264: actin, cytoplasmic type 5 [K05692]
* 116836306: actin, cytoplasmic type 5 [K05692]
* ACTBL2 (116839424): actin, cytoplasmic type 5-like isoform X1 [K05692]
* SPTAN1 (116835206): spectrin alpha chain, non-erythrocytic 1 isoform X1 [K06114]
* PDPK1 (116830167): 3-phosphoinositide-dependent protein kinase 1 isoform X1 [K06276; EC 2.7.11.1]
* IKBKB (116819035): inhibitor of nuclear factor kappa-B kinase subunit beta isoform X1 [K07209; EC 2.7.11.10]
* IKBKG (116823432): NF-kappa-B essential modulator [K07210]
* TUBA8 (116815626): tubulin alpha-8 chain isoform X1 [K07374]
* 116815630: tubulin alpha [K07374]
* 116827755: tubulin alpha [K07374]
* 116827756: tubulin alpha [K07374]
* 116830675: tubulin alpha [K07374]
* 116831562: tubulin alpha [K07374]
* 116835050: tubulin alpha [K07374]
* 116835051: tubulin alpha [K07374]
* 116835056: tubulin alpha [K07374]
* 116839928: tubulin alpha [K07374]
* LMNB2 (116823237): lamin B [K07611]
* 116830943: lamin B [K07611]
* LMNB1 (116835606): lamin-B1 [K07611]
* KRAS (116830341): GTPase KRas isoform X1 [K07827]
* 116840087: GTPase HRas-like isoform X1 [K07827]
* NRAS (116816930): GTPase NRas [K07828]
* CTSZ (116826100): cathepsin Z [K08568; EC 3.4.18.1]
* CTSW (116838797): cathepsin W [K08569; EC 3.4.22.-]
* HTRA2 (116830477): serine protease HTRA2, mitochondrial [K08669; EC 3.4.21.108]
* BIRC5 (116834050): baculoviral IAP repeat-containing protein 5 [K08731]
* CYCS (116820996): cytochrome c [K08738]
* 142047399: cytochrome c [K08738]
* ERN2 (116816761): serine/threonine-protein kinase/endoribonuclease IRE2 [K08852; EC 2.7.11.1, 3.1.26.-]
* ERN1 (116839567): serine/threonine-protein kinase/endoribonuclease IRE1 isoform X1 [K08852; EC 2.7.11.1, 3.1.26.-]
* EIF2AK3 (116826924): eukaryotic translation initiation factor 2-alpha kinase 3 [K08860; EC 2.7.11.1]
* PIDD1 (116838700): leucine-rich repeats and death domain-containing protein [K10130]
* PMAIP1 (116822341): phorbol-12-myristate-13-acetate-induced protein 1 [K10131]
* DIABLO (116836735): diablo IAP-binding mitochondrial protein [K10522]
* PARP4 (116819789): protein mono-ADP-ribosyltransferase PARP4 [K10798; EC 2.4.2.-]
* PARP3 (116831292): protein mono-ADP-ribosyltransferase PARP3 isoform X1 [K10798; EC 2.4.2.-]
* LMNA (116831825): lamin [K12641]
* BAK1 (116818003): Bcl-2 homologous antagonist/killer [K14021]
* BIRC2 (116814900): baculoviral IAP repeat-containing protein 2 [K16060]
* BCL2L11 (116819119): Bcl-2-like protein 11 [K16341]
* SEPTIN4 (116818752): septin-4 isoform X1 [K16943]
* DAB2IP (116817430): disabled homolog 2-interacting protein [K19901]
* PARP1 (116816886): poly [ADP-ribose] polymerase 1 isoform X1 [K24070; EC 2.4.2.30]
* PARP2 (116816444): poly [ADP-ribose] polymerase 2 isoform X1 [K28005; EC 2.4.2.30]
* NOL3 (116815529): nucleolar protein 3 [K28177]

The pathway described above: Apoptosis - Chelonoidis abingdonii (Abingdon island giant tortoise)
KEGG pathway cabi04210
Class: Cellular Processes > Cell growth and death
